microRNA family: miR-542-3p (seed GUGACAG)
Species: Rattus norvegicus
Database: TargetScanHuman 8.0
Description: Members: rno-miR-542-3p UGUGACAGAUUGAUAACUGAAA
Method: default predictions from seed matches in 3' UTRs; a lower score predicts stronger repression; sites lie in this species' sequence aligned to the human 3' UTR, and genes are matched by the human symbol

Cumulative weighted context++ score -0.4 or lower (16):
- Zfp618 (zinc finger protein 618)
- Ilk (integrin-linked kinase)
- Ube2e1 (ubiquitin-conjugating enzyme E2E 1)
- AC012215.1
- IFRG15
- Mafk (MAF bZIP transcription factor K)
- Grin2b (glutamate ionotropic receptor NMDA type subunit 2B)
- Slc7a7 (solute carrier family 7 member 7)
- Gabarap (GABA type A receptor-associated protein)
- Ric3 (RIC3 acetylcholine receptor chaperone)
- Gpatch2l (G patch domain containing 2-like)
- Vwc2l (von Willebrand factor C domain containing 2 like)
- Apbb2 (amyloid beta precursor protein binding family B member 2)
- Tmem65 (transmembrane protein 65)
- Txk (TXK tyrosine kinase)
- Gprin1 (G protein-regulated inducer of neurite outgrowth 1)

Score from -0.4 to -0.2 (49):
Angel2, Mylip, Csnk1a1, Fam161a, Itgb8, Ypel5, Lrrc59, Ranbp10, B3gnt5, Kcmf1, Elp4, Cep57l1, Pik3c2b, Rab2a, Hs2st1, Arhgap5, AC140061.12, Cntd1, Pten, Unc5d, Elavl2, Parp12, Nacc1, Mmp24, Fhod3,
Clcn2, Tpm1, Angpt2, Gdnf, Mgat5, B3glct, Nrl, Btg1, Edem3, Efna5, Dcbld2, Sys1, Strn3, Magi2, Eif1, Rbm15b, Rbm15, U2surp, Ap3d1, Glis3, Sun2, Elovl1, Bcam, Colgalt2

Score weaker than -0.2, or not scored (157):
Gba1, Kcne4, Stc2, Cux2, Ptprt, Cops2, Nckap1, Slc2a3, C1galt1, Mex3c, Hspbap1, Sri, Grsf1, Slc39a10, C1orf21, Dnajb2, Pabir1, Xkr4, Dnaja2, Eif5, Foxk2, Esrp2, Srsf1, KIAA0355, Ppp1cb,
Ppp1r12b, Asxl2, Nexmif, Plekha8, Nup98, Pfkm, Bnc2, 6430548M08Rikl, Klf12, Gramd2a, Pcp4l1, Cbx5, Pigr, Tsc22d1, Pou6f2, Trnp1, HIAT1, Samd14, Dnajc24, Eef1a1, Dpp10, Flrt3, Melk, Nebl, NOMO3,
Six3, Lsamp, Ptgr3, Zmat2, Sv2b, Ago1, Rsu1, Crebrf, Tet3, Pcdh17, Nova1, Sik2, Vps36, Psd3, Cc2d1b, Ankrd33b, KIAA0141, Tmem107, Fgf12, Irag1, Rgp1, Tmem132e, Nav1, Tceanc2, Pou3f1,
Sptbn2, Oma1, Cdx2, Hnrnpu, Paqr3, Ankrd52, Liph, Adarb1, Slc6a6, Atg2a, Insyn2b, NOMO2, Cbx6, Epb41l1, Tyrp1, Zfp148, Yy1, Nomo1, Runx1t1, Msh6, Kmt2e, Sema4a, Ppm1a, C1orf52, R3hdm2,
Slc24a2, Rab11a, Pde4d, Lpp, Samd12, Grk5, Speg, Cpe, Fyttd1, KIAA1324L, Trdmt1, Grm5, Mthfd1, Sp8, Pcdh1, Mmab, Cbl, Nrxn3, Hif1an, Sec61a1, C3orf14, Zer1, Nhsl2, Pak3, Alx1,
Fmn1, Myh9, Tspan18, Peli2, Styx, Sh3kbp1, Lsm11, Stx7, Ndufb9, Fbn1, Jade2, Syt6, Arfgef1, Hipk3, Slc30a7, Cnnm1, Ap5m1, Mmp16, Tsc22d2, Tvp23a, Smurf2, Cnnm4, Bmp7, Pcnx1, Elf4,
Nufip2, Megf11, Sptbn1, Sgsm2, Atp2a1, C1h6orf120, Plekhm3
